Glycerophospholipid metabolism in Gemmatimonas groenlandica

Class: Membrane lipid metabolism. Proteins placed by automatic annotation (unreviewed entries).

Member: glycerol-3-phosphate dehydrogenase [NAD(P)(+)] (EC 1.1.1.94); glycerol-3-phosphate dehydrogenase (NAD(+)) (EC 1.1.1.8). Genes: gpsA (HKW67_06030, A0A6M4INT3)
  sn-glycerol 3-phosphate + NAD(+) = dihydroxyacetone phosphate + NADH + H(+) [RHEA:11092]
  sn-glycerol 3-phosphate + NADP(+) = dihydroxyacetone phosphate + NADPH + H(+) [RHEA:11096]
